Protein modification > lipidation > Cys-linked S-acylation > group-B protein S-acyltransferase activities
Zea mays, MapMan bin assignment (MapMan store resource 537)

Identifier: 18.3.3.2
Parent bin: Protein modification > lipidation > Cys-linked S-acylation
Child terms with annotated genes: Protein modification > lipidation > Cys-linked S-acylation > group-B protein S-acyltransferase activities > protein S-acyltransferase (PAT11) (2); Protein modification > lipidation > Cys-linked S-acylation > group-B protein S-acyltransferase activities > protein S-acyltransferase (PAT12-14) (3); Protein modification > lipidation > Cys-linked S-acylation > group-B protein S-acyltransferase activities > protein S-acyltransferase (PAT15/16) (2); Protein modification > lipidation > Cys-linked S-acylation > group-B protein S-acyltransferase activities > protein S-acyltransferase (1)

Protein modification > lipidation > Cys-linked S-acylation > group-B protein S-acyltransferase activities > protein S-acyltransferase (PAT11) (2):
LOC100281605 LOC103642188

Protein modification > lipidation > Cys-linked S-acylation > group-B protein S-acyltransferase activities > protein S-acyltransferase (PAT12-14) (3):
LOC100382953 LOC100282464 LOC100193690

Protein modification > lipidation > Cys-linked S-acylation > group-B protein S-acyltransferase activities > protein S-acyltransferase (PAT15/16) (2):
- LOC100273154 (putative protein S-acyltransferase 16)
- LOC100282660 (palmitoyltransferase PFA4)

Protein modification > lipidation > Cys-linked S-acylation > group-B protein S-acyltransferase activities > protein S-acyltransferase (1):
- LOC100282120 (DHHC zinc finger domain containing protein)
